Methane metabolism - Frigidibacter mobilis
KEGG pathway daa00680
Organism: Frigidibacter mobilis (Prokaryotes > Bacteria > Alphaproteobacteria > Frigidibacter)
The steps and any description are KEGG's general ones. This genome's genes are matched to them by orthology.
Class: Metabolism > Energy metabolism

[Serine biosynthesis, glycerate-3P => serine (module M00020, complete in this genome)]
1. 3-Phospho-D-glycerate => 3-Phosphonooxypyruvate. 3-Phospho-D-glycerate + NAD+ <=> 3-Phosphonooxypyruvate + NADH + H+ (R01513, EC 1.1.1.95). Catalysed by D-3-phosphoglycerate dehydrogenase / 2-oxoglutarate reductase: AKL17_1645, AKL17_0034, AKL17_0120.
2. 3-Phosphonooxypyruvate => O-Phospho-L-serine. O-Phospho-L-serine + 2-Oxoglutarate <=> 3-Phosphonooxypyruvate + L-Glutamate (R04173, EC 2.6.1.52). Catalysed by phosphoserine aminotransferase: AKL17_0119.
3. O-Phospho-L-serine => L-Serine. O-Phospho-L-serine + H2O <=> L-Serine + Orthophosphate (R00582, EC 3.1.3.3). Catalysed by phosphoserine phosphatase: AKL17_3103.

[Formaldehyde assimilation, serine pathway (module M00346, partly present)]
1. Glycine => L-Serine. 5,10-Methylenetetrahydrofolate + Glycine + H2O <=> Tetrahydrofolate + L-Serine (R00945, EC 2.1.2.1). Catalysed by glycine hydroxymethyltransferase: AKL17_0200, AKL17_3452.
2. L-Serine => Hydroxypyruvate. L-Serine + Glyoxylate <=> Hydroxypyruvate + Glycine (R00588, EC 2.6.1.45). Catalysed by alanine-glyoxylate transaminase / serine-glyoxylate transaminase / serine-pyruvate transaminase: AKL17_3039.
3. Hydroxypyruvate => D-Glycerate. Reaction R01388. No gene is listed for this step.
4. D-Glycerate => 2-Phospho-D-glycerate. D-Glycerate + ATP <=> 2-Phospho-D-glycerate + ADP (R08572, EC 2.7.1.165). Catalysed by glycerate 2-kinase: AKL17_3189, AKL17_1644.
5. 2-Phospho-D-glycerate <=> Phosphoenolpyruvate. 2-Phospho-D-glycerate <=> Phosphoenolpyruvate + H2O (R00658, EC 4.2.1.11). Catalysed by enolase 1/2/3: AKL17_1692.
6. Phosphoenolpyruvate => Oxaloacetate. Reaction R00345. No gene is listed for this step.
7. Oxaloacetate => (S)-Malate. (S)-Malate + NAD+ <=> Oxaloacetate + NADH + H+ (R00342, EC 1.1.1.37). Catalysed by malate dehydrogenase: AKL17_3634.
8. (S)-Malate => L-Malyl-CoA. Reaction R01256. No gene is listed for this step.
9. L-Malyl-CoA => Glyoxylate. L-Malyl-CoA <=> Acetyl-CoA + Glyoxylate (R00473, EC 4.1.3.24). Catalysed by malyl-CoA/(S)-citramalyl-CoA lyase: AKL17_3598.
10. Glyoxylate => Glycine. Reaction R00588 (AKL17_3039), as in step 2 of module M00346.

[Formaldehyde assimilation, xylulose monophosphate pathway (module M00344, partly present)]
1. Formaldehyde => Glycerone. Reaction R01440. No gene is listed for this step.
2. Glycerone => Glycerone phosphate. Reaction R01011. No gene is listed for this step.
3. Glycerone phosphate <=> D-Fructose 1,6-bisphosphate. D-Fructose 1,6-bisphosphate <=> Glycerone phosphate + D-Glyceraldehyde 3-phosphate (R01068, EC 4.1.2.13). Catalysed by fructose-bisphosphate aldolase, class II: AKL17_0213; fructose-bisphosphate aldolase, class I: AKL17_2654.
4. D-Fructose 1,6-bisphosphate => D-Fructose 6-phosphate. D-Fructose 1,6-bisphosphate + H2O <=> D-Fructose 6-phosphate + Orthophosphate (R00762, EC 3.1.3.11). Catalysed by fructose-1,6-bisphosphatase I: AKL17_0217; fructose-1,6-bisphosphatase II / sedoheptulose-1,7-bisphosphatase: AKL17_2753.

[Further reactions]
  Acetate <=> Acetyl phosphate. ATP + Acetate <=> ADP + Acetyl phosphate (R00315, EC 2.7.2.1). Catalysed by acetate kinase: AKL17_1101.
  Acetate <=> Acetyl-CoA. ATP + Acetate + CoA <=> AMP + Diphosphate + Acetyl-CoA (R00235, EC 6.2.1.1). Catalysed by acetyl-CoA synthetase: AKL17_0305, AKL17_4474.
  (2R)-3-Sulfolactate => 3-Sulfopyruvate. (2R)-3-Sulfolactate + NAD+ <=> 3-Sulfopyruvate + NADH + H+ (R07136, EC 1.1.1.337, 1.1.1.37). Catalysed by malate dehydrogenase: AKL17_3634; L-2-hydroxycarboxylate dehydrogenase (NAD+): AKL17_3266.
  Trimethylamine => 2-(Methylthio)ethanesulfonate. Trimethylamine + Coenzyme M <=> 2-(Methylthio)ethanesulfonate + Dimethylamine (R09124, EC 2.1.1.250). Catalysed by trimethylamine---corrinoid protein Co-methyltransferase: AKL17_1421, AKL17_2768.
  D-Fructose 6-phosphate => D-Fructose 1,6-bisphosphate. ATP + D-Fructose 6-phosphate <=> ADP + D-Fructose 1,6-bisphosphate (R00756, EC 2.7.1.11). Catalysed by 6-phosphofructokinase 2: AKL17_0258.
  Methanol => Formaldehyde. Methanol + 2 Ferricytochrome cL <=> Formaldehyde + 2 Ferrocytochrome cL + 2 H+ (R01146, EC 1.1.2.10). Catalysed by lanthanide-dependent methanol dehydrogenase: AKL17_0668.
  L-Serine => 5,10-Methylenetetrahydromethanopterin. L-Serine + 5,6,7,8-Tetrahydromethanopterin <=> 5,10-Methylenetetrahydromethanopterin + Glycine + H2O (R09099, EC 2.1.2.1). Catalysed by glycine hydroxymethyltransferase: AKL17_0200, AKL17_3452.
  2-Phospho-D-glycerate <=> 3-Phospho-D-glycerate (R01518, EC 5.4.2.12). Catalysed by 2,3-bisphosphoglycerate-independent phosphoglycerate mutase: AKL17_0132.
  Formate => CO2. Formate + NAD+ <=> H+ + CO2 + NADH (R00519, EC 1.17.1.9). Catalysed by formate dehydrogenase major subunit: AKL17_0824; formate dehydrogenase iron-sulfur subunit: AKL17_0823; formate dehydrogenase subunit gamma: AKL17_0822.
  Formaldehyde <=> S-(Hydroxymethyl)glutathione. Glutathione + Formaldehyde <=> S-(Hydroxymethyl)glutathione (R06982, EC 4.4.1.22). Catalysed by S-(hydroxymethyl)glutathione synthase: AKL17_0665.
  S-(Hydroxymethyl)glutathione => S-Formylglutathione. S-(Hydroxymethyl)glutathione + NAD+ <=> S-Formylglutathione + NADH + H+ (R06983, EC 1.1.1.284). Catalysed by S-(hydroxymethyl)glutathione dehydrogenase / alcohol dehydrogenase: AKL17_4687, AKL17_0666.
  S-Formylglutathione => Formate. S-Formylglutathione + H2O <=> Formate + Glutathione (R00527, EC 3.1.2.12). Catalysed by S-formylglutathione hydrolase: AKL17_4695, AKL17_0667.
  Methylamine => N-Methyl-L-glutamate. Methylamine + L-Glutamate <=> Ammonia + N-Methyl-L-glutamate (R01586, EC 2.1.1.21). Catalysed by methylamine---glutamate N-methyltransferase subunit A: AKL17_0249; methylamine---glutamate N-methyltransferase subunit B: AKL17_0250; methylamine---glutamate N-methyltransferase subunit C: AKL17_0251.
  N-Methyl-L-glutamate => Formaldehyde. N-Methyl-L-glutamate + Acceptor + H2O <=> L-Glutamate + Formaldehyde + Reduced acceptor (R00609, EC 1.5.99.5). Catalysed by methylglutamate dehydrogenase subunit A: AKL17_0246, AKL17_3013; methylglutamate dehydrogenase subunit B: AKL17_3012, AKL17_0245; methylglutamate dehydrogenase subunit C: AKL17_3011, AKL17_0244; methylglutamate dehydrogenase subunit D: AKL17_3010, AKL17_0242.
  Trimethylamine => Trimethylamine N-oxide. Trimethylamine + NADPH + H+ + Oxygen <=> Trimethylamine N-oxide + NADP+ + H2O (R05623, EC 1.14.13.148). Catalysed by trimethylamine monooxygenase: AKL17_0587.

[Modules complete in this genome]
  Serine biosynthesis, glycerate-3P => serine (M00020)
